Organism: Cucumis sativus L.
Source: MapMan bin assignment (PLAZA 5.0)

Regulatory component DCP1 (1):
CsaV3_6G040870

Hydrolase component DCP2 (2):
CsaV3_5G036280, CsaV3_6G036430

Regulatory component DCP5 (2):
CsaV3_5G028930, CsaV3_5G033880

Scaffold component VCS (1):
CsaV3_3G003970

MapMan bin: RNA processing > RNA surveillance > mRNA deadenylation-dependent decay > mRNA decapping complex
Identifier: 16.4.2.2
Parent bin: RNA processing > RNA surveillance > mRNA deadenylation-dependent decay
Child terms with annotated genes: RNA processing > RNA surveillance > mRNA deadenylation-dependent decay > mRNA decapping complex > regulatory component DCP1 (1); RNA processing > RNA surveillance > mRNA deadenylation-dependent decay > mRNA decapping complex > hydrolase component DCP2 (2); RNA processing > RNA surveillance > mRNA deadenylation-dependent decay > mRNA decapping complex > regulatory component DCP5 (2); RNA processing > RNA surveillance > mRNA deadenylation-dependent decay > mRNA decapping complex > scaffold component VCS (1)
